Vezt
Organism: Rattus norvegicus (translated from human by orthology)
Evidence: text mining, prediction, high-throughput screens or automatic expansion of pathway diagrams; not curated as such by hand
Identifier: Q5XI52
Protein name: Vezatin

Text-mined or predicted regulation:
1. Transcription factors without a cited paper, each regulates transcription of Vezt: A0A8I5ZMQ8, Egr1, Ets1, Foxa1, Gata2, Tfap2c [PAZAR, DoRothEA confidence D]; A6IYS9, A6JL80, Mafb [ReMap, DoRothEA confidence D]; Fos [HOCOMOCO, PAZAR, DoRothEA confidence C]; Rad21, Six5 [ENCODE-proximal]